EMBL GEMs Nitrosomonas communis Nm2: Transport, Outer Membrane Porin
Organism: Nitrosomonas communis Nm2
48 reactions and 3 genes.
The model file names no subsystems; reactions are grouped by the subsystem or pathway that their identifiers have in BiGG, VMH, KEGG or MetaCyc, so a group may be only a fragment of its pathway.

1. Acetate transport via diffusion (extracellular to periplasm)
   Acetate [extracellular space] ⇌ Acetate [periplasm]
   Genes: WP_052752067.1 or WP_052752073.1

2. D-alanyl-D-alanine (DalaDala) transport via diffusion (extracellular to periplasm)
   D-Alanyl-D-alanine [extracellular space] ⇌ D-Alanyl-D-alanine [periplasm]

3. GlcNAc-anhMurNAc transport via diffusion (extracellular to periplasm)
   N-Acetyl-D-glucosamine(anhydrous)N-Acetylmuramic acid [extracellular space] ⇌ N-Acetyl-D-glucosamine(anhydrous)N-Acetylmuramic acid [periplasm]

4. L-aspartate transport via diffusion (extracellular to periplasm)
   L-Aspartate [extracellular space] ⇌ L-Aspartate [periplasm]

5. Butyrate transport via diffusion (extracellular to periplasm)
   Butyrate (n-C4:0) [extracellular space] ⇌ Butyrate (n-C4:0) [periplasm]
   Genes: WP_052752067.1 or WP_052752073.1

6. Calcium (Ca+2) transport via diffusion (extracellular to periplasm), EC 3.6.3.8
   Calcium [extracellular space] ⇌ Calcium [periplasm]
   Genes: WP_052752067.1 or WP_052752073.1

7. Cadmium (Cd+2) transport via diffusion (extracellular to periplasm)
   Cadmium [extracellular space] ⇌ Cadmium [periplasm]
   Genes: WP_052752067.1 or WP_052752073.1

8. Chloride (Cl-1) transport via diffusion (extracellular to periplasm)
   Chloride [extracellular space] ⇌ Chloride [periplasm]
   Genes: WP_052752067.1 or WP_052752073.1

9. CO2 transport via diffusion (extracellular to periplasm)
   CO2 [extracellular space] ⇌ CO2 [periplasm]
   Genes: WP_052752067.1 or WP_052752073.1

10. Cobalt (Co+2) transport via diffusion (extracellular to periplasm)
   Co2+ [extracellular space] ⇌ Co2+ [periplasm]
   Genes: WP_052752067.1 or WP_052752073.1

11. Copper (Cu+2) transport via diffusion (extracellular to periplasm)
   Cu2+ [extracellular space] ⇌ Cu2+ [periplasm]
   Genes: WP_052752067.1 or WP_052752073.1

12. Copper (Cu+1) transport via diffusion (extracellular to periplasm)
   Cu+ [extracellular space] ⇌ Cu+ [periplasm]
   Genes: WP_052752067.1 or WP_052752073.1

13. D-Alanine transport via diffusion (extracellular to periplasm)
   D-Alanine [extracellular space] ⇌ D-Alanine [periplasm]

14. Decanoate transport via diffusion (extracellular to periplasm)
   Decanoate (n-C10:0) [extracellular space] ⇌ Decanoate (n-C10:0) [periplasm]

15. Ethanol transport via diffusion (extracellular to periplasm)
   Ethanol [extracellular space] ⇌ Ethanol [periplasm]
   Genes: WP_052752067.1 or WP_052752073.1

16. Iron (II) transport via diffusion (extracellular to periplasm)
   Fe2+ [extracellular space] ⇌ Fe2+ [periplasm]
   Genes: WP_052752067.1 or WP_052752073.1

17. Iron (III) transport via diffusion (extracellular to periplasm)
   Fe3+ [extracellular space] ⇌ Fe3+ [periplasm]
   Genes: WP_052752067.1 or WP_052752073.1

18. Formate transport via diffusion (extracellular to periplasm)
   Formate [extracellular space] ⇌ Formate [periplasm]
   Genes: WP_052752067.1 or WP_052752073.1

19. Glucose transport via diffusion (extracellular to periplasm)
   D-Glucose [extracellular space] ⇌ D-Glucose [periplasm]

20. D-glucuronat transport via diffusion (extracellular to periplasm)
   D-Glucuronate [extracellular space] ⇌ D-Glucuronate [periplasm]
   Genes: WP_052752067.1 or WP_052752073.1

21. Glycerol transport via diffusion (extracellular to periplasm)
   Glycerol [extracellular space] ⇌ Glycerol [periplasm]
   Genes: WP_052752067.1 or WP_052752073.1

22. H2O transport via diffusion (extracellular to periplasm)
   H2O [extracellular space] ⇌ H2O [periplasm]
   Genes: WP_052752067.1 or WP_052752073.1 or WP_052752118.1 (can also be spontaneous)

23. Hydrogen transport via diffusion (extracellular to periplasm)
   H2 [extracellular space] ⇌ H2 [periplasm]
   Genes: WP_052752067.1 or WP_052752073.1

24. Proton transport via diffusion (extracellular to periplasm)
   H+ [extracellular space] ⇌ H+ [periplasm]
   Genes: WP_052752067.1 or WP_052752073.1

25. Hexanoate transport via diffusion (extracellular to periplasm)
   Hexanoate (n-C6:0) [extracellular space] ⇌ Hexanoate (n-C6:0) [periplasm]

26. Hypoxanthine transport via diffusion (extracellular to periplasm)
   Hypoxanthine [extracellular space] ⇌ Hypoxanthine [periplasm]
   Genes: WP_052752067.1 or WP_052752073.1

27. L-isoleucine transport via diffusion (extracellular to periplasm)
   L-Isoleucine [extracellular space] ⇌ L-Isoleucine [periplasm]
   Genes: WP_052752067.1 or WP_052752073.1

28. Potassium transport via diffusion (extracellular to periplasm)
   Potassium [extracellular space] ⇌ Potassium [periplasm]
   Genes: WP_052752067.1 or WP_052752073.1

29. L-leucine transport via diffusion (extracellular to periplasm)
   L-Leucine [extracellular space] ⇌ L-Leucine [periplasm]
   Genes: WP_052752067.1 or WP_052752073.1

30. Methanol transport via diffusion (extracellular to periplasm)
   Methanol [extracellular space] ⇌ Methanol [periplasm]
   Genes: WP_052752067.1 or WP_052752073.1

31. Magnesium (Mg+2) transport via diffusion (extracellular to periplasm)
   Magnesium [extracellular space] ⇌ Magnesium [periplasm]
   Genes: WP_052752067.1 or WP_052752073.1

32. Manganese (Mn+2) transport via diffusion (extracellular to periplasm)
   Mn2+ [extracellular space] ⇌ Mn2+ [periplasm]
   Genes: WP_052752067.1 or WP_052752073.1

33. Molybdate transport via diffusion (extracellular to periplasm)
   Molybdate [extracellular space] ⇌ Molybdate [periplasm]
   Genes: WP_052752067.1 or WP_052752073.1

34. Sodium transport via diffusion (extracellular to periplasm)
   Sodium [extracellular space] ⇌ Sodium [periplasm]
   Genes: WP_052752067.1 or WP_052752073.1

35. Ammonia transport via diffusion (extracellular to periplasm)
   Ammonium [extracellular space] ⇌ Ammonium [periplasm]
   Genes: WP_052752067.1 or WP_052752073.1 (can also be spontaneous)

36. Nickel transport via diffusion (extracellular to periplasm)
   Nickel [extracellular space] ⇌ Nickel [periplasm]
   Genes: WP_052752067.1 or WP_052752073.1

37. Nitrite transport via diffusion (extracellular to periplasm)
   Nitrite [extracellular space] ⇌ Nitrite [periplasm]
   Genes: WP_052752067.1 or WP_052752073.1

38. Nitrate transport via diffusion (extracellular to periplasm)
   Nitrate [extracellular space] ⇌ Nitrate [periplasm]
   Genes: WP_052752067.1 or WP_052752073.1

39. Octanoate transport via diffusion (extracellular to periplasm)
   Octanoate (n-C8:0) [extracellular space] ⇌ Octanoate (n-C8:0) [periplasm]

40. Phosphate transport via diffusion (extracellular to periplasm)
   Phosphate [extracellular space] ⇌ Phosphate [periplasm]
   Genes: WP_052752067.1 or WP_052752073.1

41. L-Prolinylglycine transport via diffusion (extracellular to periplasm)
   L-Prolinylglycine [extracellular space] ⇌ L-Prolinylglycine [periplasm]

42. Putrescine transport via diffusion (extracellular to periplasm)
   Putrescine [extracellular space] ⇌ Putrescine [periplasm]

43. Pyruvate transport via diffusion (extracellular to periplasm)
   Pyruvate [extracellular space] ⇌ Pyruvate [periplasm]
   Genes: WP_052752067.1 or WP_052752073.1

44. Sulfite transport via diffusion (extracellular to periplasm)
   Sulfite [extracellular space] ⇌ Sulfite [periplasm]
   Genes: WP_052752067.1 or WP_052752073.1

45. Sulfate transport via diffusion (extracellular to periplasm)
   Sulfate [extracellular space] ⇌ Sulfate [periplasm]
   Genes: WP_052752067.1 or WP_052752073.1

46. Thiosulfate transport via diffusion (extracellular to periplasm)
   Thiosulfate [extracellular space] ⇌ Thiosulfate [periplasm]
   Genes: WP_052752067.1 or WP_052752073.1

47. L-valine transport via diffusion (extracellular to periplasm)
   L-Valine [extracellular space] ⇌ L-Valine [periplasm]
   Genes: WP_052752067.1 or WP_052752073.1

48. Zinc (Zn+2) transport via diffusion (extracellular to periplasm)
   Zinc [extracellular space] ⇌ Zinc [periplasm]
   Genes: WP_052752067.1 or WP_052752073.1

Genes: WP_052752067.1, WP_052752073.1, WP_052752118.1